Organism: Erigeron canadensis
Source: MapMan bin assignment (PLAZA 5.0)

Oxygenase (2):
ECA236G0918, ECA232G1002

Kinase (1):
ECA246G1179

Multifunctional pyrophosphorylase (2):
ECA233G3807, ECA238G0374

MapMan bin: Carbohydrate metabolism > nucleotide sugar biosynthesis > UDP-D-glucuronic acid biosynthesis > myo-inositol oxidation pathway (MIOP)
Identifier: 3.13.3.2
Parent bin: Carbohydrate metabolism > nucleotide sugar biosynthesis > UDP-D-glucuronic acid biosynthesis
Child terms with annotated genes: Carbohydrate metabolism > nucleotide sugar biosynthesis > UDP-D-glucuronic acid biosynthesis > myo-inositol oxidation pathway (MIOP) > myo-inositol oxygenase (2); Carbohydrate metabolism > nucleotide sugar biosynthesis > UDP-D-glucuronic acid biosynthesis > myo-inositol oxidation pathway (MIOP) > D-glucuronic acid kinase (1); Carbohydrate metabolism > nucleotide sugar biosynthesis > UDP-D-glucuronic acid biosynthesis > myo-inositol oxidation pathway (MIOP) > multifunctional UDP-monosaccharide pyrophosphorylase (2)
